# Fanconi anemia pathway - Rhinolophus hipposideros (lesser horseshoe bat)
KEGG pathway rhii03460
Organism: Rhinolophus hipposideros (lesser horseshoe bat) (Eukaryotes > Animals > Mammals > Chiroptera)
The steps and any description are KEGG's general ones. This genome's genes are matched to them by orthology.
Only part of this genome's gene assignments is listed here.
Class: Genetic Information Processing > Replication and repair

[Interactions and regulation (reference wiring, genes placed by orthology)]
WDR48 inhibits FANCL.
TELO2 activates ATR.
The complex of RMI2 + TOP3A/TOP3B binds RPA1.
BRCA2 activates RAD51.

[Genes]
REV3L (308491155): DNA polymerase zeta [K02350; EC 2.7.7.7]
TOP3A (308488978): DNA topoisomerase III [K03165; EC 5.6.2.1]
TOP3B (308492512): DNA topoisomerase III [K03165; EC 5.6.2.1]
RAD51 (308498310): DNA repair protein RAD51 [K04482]
HES1 (308487299): hairy and enhancer of split 1 [K06054]
ATR (308509561): serine/threonine-protein kinase ATR [K06640; EC 2.7.11.1]
RPA1 (308488869): replication factor A1 [K07466]
BRCA2 (308496430): breast cancer 2 susceptibility protein [K08775]
MUS81 (308503037): crossover junction endonuclease MUS81 [K08991; EC 3.1.22.-]
FANCL (308505959): E3 ubiquitin-protein ligase FANCL [K10606; EC 2.3.2.27]
FANCC (308505118): fanconi anemia group C protein [K10890]
TELO2 (308493639): telomere length regulation protein [K11137]
WDR48 (308507210): WD repeat-containing protein 48 [K15361]
RMI2 (308493810): RecQ-mediated genome instability protein 2 [K15365]
POLN (308503113): DNA polymerase nu [K16618; EC 2.7.7.7]
